Organism: Davidia involucrata
Source: MapMan bin assignment (PLAZA 5.0)

Genes assigned to this bin (4):
Dinv17251, Dinv29147, Dinv28984, Dinv25242

MapMan bin: External stimuli response > temperature > heat response > transcriptional regulator (HsfA1)
Identifier: 26.4.2.1
Parent bin: External stimuli response > temperature > heat response
